Sulfur relay system - Brachybacterium ginsengisoli
KEGG pathway bgg04122
Organism: Brachybacterium ginsengisoli (Prokaryotes > Bacteria > Actinomycetota > Brachybacterium)
The steps and any description are KEGG's general ones. This genome's genes are matched to them by orthology.
Class: Genetic Information Processing > Folding, sorting and degradation

## Interactions and regulation (reference wiring, genes placed by orthology)
* CFK41_07150 [iscS]/CFK41_15350 [iscS] activates CFK41_13660 [TST]/CFK41_15485 [TST].
* CFK41_12660 [moaD] binds CFK41_12665 [moeZR].
* CFK41_12660 [moaD] activates CFK41_12635 [MOCS2B].
* CFK41_07150 [iscS]/CFK41_15350 [iscS] activates CFK41_12665 [moeZR].

## Genes
* CFK41_07150: cysteine desulfurase [K04487; EC 2.8.1.7]
* CFK41_15350: cysteine desulfurase [K04487; EC 2.8.1.7]
* CFK41_13660: sulfurtransferase [K01011; EC 2.8.1.1, 2.8.1.2]
* CFK41_15485: sulfurtransferase [K01011; EC 2.8.1.1, 2.8.1.2]
* CFK41_07155: tRNA 2-thiouridine(34) synthase MnmA [K00566; EC 2.8.1.13]
* CFK41_12635: molybdenum cofactor biosynthesis protein MoaE [K03635; EC 2.8.1.12]
* CFK41_12655: GTP 3',8-cyclase MoaA [K03639; EC 4.1.99.22]
* CFK41_12660: molybdopterin synthase sulfur carrier subunit [K03636]
* CFK41_12665: thiamine biosynthesis protein [K21147; EC 2.7.7.80, 2.7.7.-, 2.8.1.11, 2.8.1.-]
* moaC (CFK41_12645): cyclic pyranopterin monophosphate synthase MoaC [K03637; EC 4.6.1.17]
